Ether lipid biosynthesis in Oppiella nova

Class: Glycerolipid metabolism. Proteins placed by automatic annotation (unreviewed entries).

Member: alkylglycerone-phosphate synthase (EC 2.5.1.26). Genes: ONB1V03_LOCUS13741 (A0A7R9MCB9)
  a long chain fatty alcohol + a 1-acylglycerone 3-phosphate = a 1-O-alkylglycerone 3-phosphate + a long-chain fatty acid + H(+) [RHEA:36171]
